External stimuli response > symbiont
Allium sativum, MapMan bin assignment (PLAZA 5.0)

Identifier: 26.10
Parent bin: External stimuli response
Child terms with annotated genes: External stimuli response > symbiont > symbiosis signalling pathway (30); External stimuli response > symbiont > arbuscule branching (11); External stimuli response > symbiont > lipid biosynthesis (1); External stimuli response > symbiont > solute transport (5)

External stimuli response > symbiont > symbiosis signalling pathway (30):
- Asa1G00356
- Asa1G00828
- Asa1G04840
- Asa2G03218
- Asa2G03222
- Asa2G03223
- Asa2G04849
- Asa2G04938
- Asa2G04966
- Asa2G04969
- Asa2G05428
- Asa2G07342
- Asa3G00246
- Asa3G01585
- Asa3G03896
- Asa4G01591
- Asa4G02243
- Asa4G02755
- Asa4G02774
- Asa5G04304
- Asa5G04406
- Asa5G04820
- Asa5G04821
- Asa6G02947
- Asa6G04732
- Asa6G04734
- Asa6G05114
- Asa6G06437
- Asa8G03559
- Asa8G04496

External stimuli response > symbiont > arbuscule branching (11):
Asa6G06640, Asa4G05189, Asa6G04430, Asa4G05196, Asa2G00446, Asa8G00797, Asa6G05796, Asa4G03041, Asa6G00928, Asa8G00800, Asa6G02143

External stimuli response > symbiont > lipid biosynthesis (1):
Asa6G05979

External stimuli response > symbiont > solute transport (5):
Asa0G02065, Asa4G00412, Asa4G00413, Asa7G05312, Asa8G02107
